(7Z,10Z,13Z)-hexadecatrienoate biosynthesis

Organism: Hordeum vulgare subsp. vulgare
Source: BarleyCyc enzyme list, placed on PMN pathways by enzyme name (computationally predicted pathway/genome database)

Reaction steps:
1. a [glycerolipid]-palmitate + dioxygen + 2 reduced ferredoxin [iron-sulfur] cluster + 2 H+ => a [glycerolipid]-(7Z)-hexadecenoate + 2 H2O + 2 oxidized ferredoxin [iron-sulfur] cluster (EC 1.14.19.42; RXN-16048)
   no enzyme is linked to this step in the database
2. a [glycerolipid]-(7Z)-hexadecenoate + 2 reduced ferredoxin [iron-sulfur] cluster + dioxygen + 2 H+ => a [glycerolipid]-(7Z,10Z)-hexadecadienoate + 2 oxidized ferredoxin [iron-sulfur] cluster + 2 H2O (EC 1.14.19.23; RXN-16047)
   no enzyme is linked to this step in the database
3. a [glycerolipid]-(7Z,10Z)-hexadecadienoate + dioxygen + 2 reduced ferredoxin [iron-sulfur] cluster + 2 H+ => a [glycerolipid]-(7Z,10Z,13Z)-hexadecatrienoate + 2 H2O + 2 oxidized ferredoxin [iron-sulfur] cluster (EC 1.14.19.35; RXN-16049)
   enzyme: (7Z,10Z)-hexadecadienoyl-lipid 13-desaturase, encoded by HORVU.MOREX.r3.4HG0354970, HORVU.MOREX.r3.5HG0466020, HORVU.MOREX.r3.2HG0108020, HORVU.MOREX.r3.4HG0384980

Genes (4): HORVU.MOREX.r3.4HG0354970, HORVU.MOREX.r3.5HG0466020, HORVU.MOREX.r3.2HG0108020, HORVU.MOREX.r3.4HG0384980

Identifier: PWY-7590
Pathway class: Polyunsaturated Fatty Acid Biosynthesis
Evidence in the reference record: computational

Summary (from the reference record of this pathway):
Plants that accumulate (7Z,10Z,13Z)-hexadeca-7,10,13-trienoate are termed 16:3 plants and include Brassica napus (rape), Spinacia oleracea (spinach), and Arabidopsis thaliana. In these plants, (7Z,10Z,13Z)-hexadeca-7,10,13-trienoate is the second-most-abundant fatty acid after α-linolenate, and can comprise up to 30% of the total fatty acid [PMID 3741384]. This polyunsaturated fatty acid is confined to the sn-2 position of monogalactosyldiacylglycerol (MGDG) and is a functional component of thylakoid membranes. (7Z,10Z,13Z)-Hexadecatrienoate is produced from palmitate which is incorporated into the lipid in a three-step desaturation pathway. The three desaturation reactions are catalyzed sequentially by ADS3, FAD6 [PMID 15377388], and FAD7 [PMID 8226956] or FAD8 [PMID 12232435].
